MapMan bin: RNA processing > mRNA silencing > miRNA/siRNA methyltransferase (HEN1)
Species: Chlamydomonas reinhardtii
Database: MapMan bin assignment (PLAZA 5.0)
Identifier: 16.9.3
Parent bin: RNA processing > mRNA silencing

Genes assigned to this bin (1):
- CHLRE_03g191200v5 (uncharacterized protein)
